Organism: Aspergillus uvarum CBS 121591. Proteins placed by automatic annotation (unreviewed entries).

Other members. Genes: BO82DRAFT_359167 (A0A319BXY4), BO82DRAFT_395205 (A0A319BY50), BO82DRAFT_431280 (A0A319CEV0), BO82DRAFT_382429 (A0A319CHN9), BO82DRAFT_426593 (A0A319CK53), BO82DRAFT_399392 (A0A319CNI5), BO82DRAFT_388236 (A0A319CRD1), BO82DRAFT_325656 (A0A319DEH5)

Pathway: cellulose degradation (glycan metabolism) in Aspergillus uvarum CBS 121591.
